Teichoic acid biosynthesis in Hathewaya histolytica

Class: Cell wall biogenesis. Proteins placed by automatic annotation (unreviewed entries).

Member: N-acetylglucosaminyldiphosphoundecaprenol N-acetyl-beta-D-mannosaminyltransferase (EC 2.4.1.187). Genes: tagA (NCTC503_01990, A0A4U9RL07)
  UDP-N-acetyl-alpha-D-mannosamine + N-acetyl-alpha-D-glucosaminyl-di-trans,octa-cis-undecaprenyl diphosphate = N-acetyl-beta-D-mannosaminyl-(1->4)-N-acetyl-alpha-D-glucosaminyl di-trans,octa-cis-undecaprenyl diphosphate + UDP + H(+) [RHEA:16053]
